Murein Biosynthesis in Nocardia cyriacigeorgica GUH 2
Subsystem of EMBL GEMs Nocardia cyriacigeorgica GUH 2, a genome-scale metabolic model of Nocardia cyriacigeorgica GUH 2. It holds 9 reactions and 4 genes.
The model file names no subsystems; reactions are grouped by the subsystem or pathway that their identifiers have in BiGG, VMH, KEGG or MetaCyc, so a group may be only a fragment of its pathway.

- H2O + Two linked disacharide pentapeptide and tripeptide murein units (uncrosslinked, middle of chain) => D-Alanine + Two linked disacharide tetrapeptide and tripeptide murein units (uncrosslinked, middle of chain) in the periplasm. Murein D,D-carboxypeptidase (murein5p3p) (periplasm) (EC 3.4.16.4), encoded by WP_081505282.1.
- H2O + Two linked disacharide tetrapeptide and tripeptide murein units (uncrosslinked, middle of chain) => D-Alanine + Two linked disacharide tripeptide murein units (uncrosslinked, middle of chain) in the periplasm. Murein L,D-carboxypeptidase (murein4p3p) (periplasm) (EC 3.4.17.13), no gene assigned.
- 2 Undecaprenyl-diphospho-N-acetylmuramoyl-(N-acetylglucosamine)-L-ala-D-glu-meso-2,6-diaminopimeloyl-D-ala-D-ala [cytosol] => 2 H+ [cytosol] + 2 Undecaprenyl diphosphate [cytosol] + Two linked disacharide pentapeptide murein units (uncrosslinked, middle of chain) [periplasm]. Murein polymerizing transglycosylase, encoded by WP_048833784.1.
- Two linked disacharide pentapeptide murein units (uncrosslinked, middle of chain) => D-Alanine + Two disacharide linked murein units, pentapeptide crosslinked tetrapeptide (A2pm->D-ala) (middle of chain) in the periplasm. Murein crosslinking transpeptidase 1A:(A2pm->D-ala) (periplasm), encoded by WP_014348328.1 or WP_014350245.1.
- H2O + Two disacharide linked murein units, pentapeptide crosslinked tetrapeptide (A2pm->D-ala) (middle of chain) => D-Alanine + Two disacharide linked murein units, tetrapeptide corsslinked tetrapeptide (A2pm->D-ala) (middle of chain) in the periplasm. Murein D,D-carboxypeptidase (murein5px4p) (periplasm) (EC 3.4.16.4), encoded by WP_081505282.1.
- Two linked disacharide pentapeptide murein units (uncrosslinked, middle of chain) => D-Alanyl-D-alanine + Two disacharide linked murein units, pentapeptide corsslinked tripeptide (A2pm->A2pm) (middle of chain) in the periplasm. Murein crosslinking transpeptidase 1B:(A2pm->A2pm) (periplasm), encoded by WP_014348328.1 or WP_014350245.1.
- H2O + Two linked disacharide pentapeptide murein units (uncrosslinked, middle of chain) => D-Alanine + Two linked disacharide pentapeptide and tetrapeptide murein units (uncrosslinked, middle of chain) in the periplasm. Murein D,D-carboxypeptidase (murein5p5p) (periplasm) (EC 3.4.16.4), encoded by WP_081505282.1.
- H2O + Two linked disacharide pentapeptide and tetrapeptide murein units (uncrosslinked, middle of chain) => D-Alanine + Two linked disacharide tetrapeptide murein units (uncrosslinked, middle of chain) in the periplasm. Murein D,D-carboxypeptidase (murein5p4p) (periplasm) (EC 3.4.16.4), encoded by WP_081505282.1.
- H2O + Two linked disacharide tetrapeptide murein units (uncrosslinked, middle of chain) => D-Alanine + Two linked disacharide tetrapeptide and tripeptide murein units (uncrosslinked, middle of chain) in the periplasm. Murein L,D-carboxypeptidase (murein4p4p) (periplasm) (EC 3.4.17.13), no gene assigned.